Amino acid metabolism > degradation > branched-chain amino acid > leucine > hydroxymethylglutaryl-CoA lyase
Zostera marina, MapMan bin assignment (PLAZA 5.0)

Identifier: 4.2.7.5.2
Parent bin: Amino acid metabolism > degradation > branched-chain amino acid > leucine

Genes assigned to this bin (1):
- Zosma01g28440
